Organism: Musa balbisiana. Proteins placed by automatic annotation (unreviewed entries).

Sub-pathway: UMP from uridine
Step 1 of 1: uridine/cytidine kinase (EC 2.7.1.48). Genes: C4D60_Mb05t26860 (A0A4S8JZ36)
  cytidine + ATP = CMP + ADP + H(+) [RHEA:24674]
  uridine + ATP = UMP + ADP + H(+) [RHEA:16825]

Not placed at a step:
Other members. Genes: C4D60_Mb10t24700 (A0A4S8J217), C4D60_Mb01t30550 (A0A4S8JRW9), C4D60_Mb08t33880 (A0A4S8K8F6)

Pathway: UMP biosynthesis via salvage pathway (pyrimidine metabolism) in Musa balbisiana.
